# Lipoic acid metabolism - Ochrobactrum sp. MT180101
KEGG pathway ocr00785
Organism: Ochrobactrum sp. MT180101 (Prokaryotes > Bacteria > Alphaproteobacteria > Ochrobactrum)
Genes are placed on KEGG's reference pathway by orthology. The organism may not use every step.
Class: Metabolism > Metabolism of cofactors and vitamins

[Pyruvate oxidation, pyruvate => acetyl-CoA (module M00307, complete in this genome)]
1) Pyruvate + Thiamin diphosphate => 2-(alpha-Hydroxyethyl)thiamine diphosphate. Pyruvate + Thiamin diphosphate <=> 2-(alpha-Hydroxyethyl)thiamine diphosphate + CO2 (R00014, EC 1.2.4.1). Catalysed by pyruvate dehydrogenase E1 component subunit alpha: pdhA (HGK82_05615); pyruvate dehydrogenase E1 component subunit beta: HGK82_05610.
2) 2-(alpha-Hydroxyethyl)thiamine diphosphate + Enzyme N6-(lipoyl)lysine <=> [Dihydrolipoyllysine-residue acetyltransferase] S-acetyldihydrolipoyllysine + Thiamin diphosphate (R03270, EC 1.2.4.1). Catalysed by pyruvate dehydrogenase E1 component subunit alpha: pdhA; pyruvate dehydrogenase E1 component subunit beta: HGK82_05610.
3) [Dihydrolipoyllysine-residue acetyltransferase] S-acetyldihydrolipoyllysine => Acetyl-CoA + Enzyme N6-(dihydrolipoyl)lysine. Acetyl-CoA + Enzyme N6-(dihydrolipoyl)lysine <=> CoA + [Dihydrolipoyllysine-residue acetyltransferase] S-acetyldihydrolipoyllysine (R02569, EC 2.3.1.12). Catalysed by pyruvate dehydrogenase E2 component (dihydrolipoyllysine-residue acetyltransferase): HGK82_05605.
Alternative to steps 1-3: Pyruvate => Acetyl-CoA. Pyruvate + CoA + NAD+ <=> Acetyl-CoA + CO2 + NADH + H+ (R00209, EC 1.2.1.104). Catalysed by pyruvate dehydrogenase E1 component subunit alpha: pdhA; pyruvate dehydrogenase E1 component subunit beta: HGK82_05610; dihydrolipoyl dehydrogenase: lpdA (HGK82_05595), HGK82_11390, lpdA (HGK82_20250); pyruvate dehydrogenase E2 component (dihydrolipoyllysine-residue acetyltransferase): HGK82_05605.
4) Enzyme N6-(dihydrolipoyl)lysine <=> Enzyme N6-(lipoyl)lysine. Enzyme N6-(dihydrolipoyl)lysine + NAD+ <=> Enzyme N6-(lipoyl)lysine + NADH + H+ (R07618, EC 1.8.1.4). Catalysed by dihydrolipoyl dehydrogenase: lpdA, HGK82_11390.

[Lipoic acid biosynthesis, plants and bacteria, octanoyl-ACP => dihydrolipoyl-E2/H (module M00881, complete in this genome)]
1) Octanoyl-[acp] => [Lipoyl-carrier protein E2]-N6-octanoyl-L-lysine. Octanoyl-[acp] + Lipoyl-carrier protein E2 <=> [Lipoyl-carrier protein E2]-N6-octanoyl-L-lysine + Acyl-carrier protein (R12427, EC 2.3.1.181). Catalysed by lipoyl(octanoyl) transferase: lipB (HGK82_20770).
2) [Lipoyl-carrier protein E2]-N6-octanoyl-L-lysine => Enzyme N6-(dihydrolipoyl)lysine. [Lipoyl-carrier protein E2]-N6-octanoyl-L-lysine + [Fe-S] cluster scaffold protein carrying a [4Fe-4S]2+ cluster + 2 S-Adenosyl-L-methionine + 2 Reduced [2Fe-2S] ferredoxin + 8 H+ <=> Enzyme N6-(dihydrolipoyl)lysine + [Fe-S] cluster scaffold protein + 2 Hydrogen sulfide + 4 Fe2+ + 2 L-Methionine + 2 5'-Deoxyadenosine + 2 Oxidized [2Fe-2S] ferredoxin (R12423, EC 2.8.1.8). Catalysed by lipoyl synthase: lipA (HGK82_05590).
3) From the substrate of step 1: Octanoyl-[acp] => [Glycine cleavage system H]-N6-octanoyl-L-lysine. Octanoyl-[acp] + Glycine cleavage system H <=> [Glycine cleavage system H]-N6-octanoyl-L-lysine + Acyl-carrier protein (R12428, EC 2.3.1.181). Catalysed by lipoyl(octanoyl) transferase: lipB.
4) [Glycine cleavage system H]-N6-octanoyl-L-lysine => Dihydrolipoylprotein. [Glycine cleavage system H]-N6-octanoyl-L-lysine + [Fe-S] cluster scaffold protein carrying a [4Fe-4S]2+ cluster + 2 S-Adenosyl-L-methionine + 2 Reduced [2Fe-2S] ferredoxin + 8 H+ <=> Dihydrolipoylprotein + [Fe-S] cluster scaffold protein + 2 Hydrogen sulfide + 4 Fe2+ + 2 L-Methionine + 2 5'-Deoxyadenosine + 2 Oxidized [2Fe-2S] ferredoxin (R12424, EC 2.8.1.8). Catalysed by lipoyl synthase: lipA.

[Glycine cleavage system (module M00621, complete in this genome)]
1) Glycine + Lipoylprotein <=> [Protein]-S8-aminomethyldihydrolipoyllysine + CO2 (R03425, EC 1.4.4.2). Catalysed by glycine cleavage system P protein (glycine dehydrogenase): gcvP (HGK82_21770).
2) [Protein]-S8-aminomethyldihydrolipoyllysine + Tetrahydrofolate <=> Dihydrolipoylprotein + 5,10-Methylenetetrahydrofolate + Ammonia (R04125, EC 2.1.2.10). Catalysed by glycine cleavage system T protein (aminomethyltransferase): gcvT (HGK82_21780).
3) Dihydrolipoylprotein <=> Lipoylprotein. Dihydrolipoylprotein + NAD+ <=> Lipoylprotein + NADH + H+ (R03815, EC 1.8.1.4). Catalysed by dihydrolipoyl dehydrogenase: lpdA, HGK82_11390.
4) From the substrate of step 2: Glycine + Tetrahydrofolate => Ammonia + 5,10-Methylenetetrahydrofolate. Glycine + Tetrahydrofolate + NAD+ <=> 5,10-Methylenetetrahydrofolate + Ammonia + CO2 + NADH + H+ (R01221, EC 1.4.1.27). Catalysed by glycine cleavage system P protein (glycine dehydrogenase): gcvP; dihydrolipoyl dehydrogenase: lpdA, HGK82_11390; glycine cleavage system T protein (aminomethyltransferase): gcvT; glycine cleavage system H protein: gcvH (HGK82_21775).

[Further reactions]
Links Enzyme N6-(dihydrolipoyl)lysine + 2-Methylpropanoyl-CoA and [Dihydrolipoyllysine-residue (2-methylpropanoyl)transferase] S-(2-methylpropanoyl)dihydrolipoyllysine. 2-Methylpropanoyl-CoA + Enzyme N6-(dihydrolipoyl)lysine <=> CoA + [Dihydrolipoyllysine-residue (2-methylpropanoyl)transferase] S-(2-methylpropanoyl)dihydrolipoyllysine (R02662, EC 2.3.1.168). Catalysed by 2-oxoisovalerate dehydrogenase E2 component (dihydrolipoyl transacylase): HGK82_20245.
Links Enzyme N6-(dihydrolipoyl)lysine + (S)-2-Methylbutanoyl-CoA and [Dihydrolipoyllysine-residue (2-methylpropanoyl)transferase] S-(2-methylbutanoyl)dihydrolipoyllysine. (S)-2-Methylbutanoyl-CoA + Enzyme N6-(dihydrolipoyl)lysine <=> CoA + [Dihydrolipoyllysine-residue (2-methylpropanoyl)transferase] S-(2-methylbutanoyl)dihydrolipoyllysine (R03174, EC 2.3.1.168). Catalysed by 2-oxoisovalerate dehydrogenase E2 component (dihydrolipoyl transacylase): HGK82_20245.
Links Enzyme N6-(dihydrolipoyl)lysine + 3-Methylbutanoyl-CoA and [Dihydrolipoyllysine-residue (2-methylpropanoyl)transferase] S-(3-methylbutanoyl)dihydrolipoyllysine. 3-Methylbutanoyl-CoA + Enzyme N6-(dihydrolipoyl)lysine <=> CoA + [Dihydrolipoyllysine-residue (2-methylpropanoyl)transferase] S-(3-methylbutanoyl)dihydrolipoyllysine (R04097, EC 2.3.1.168). Catalysed by 2-oxoisovalerate dehydrogenase E2 component (dihydrolipoyl transacylase): HGK82_20245.
2-Oxoglutarate + Thiamin diphosphate => 3-Carboxy-1-hydroxypropyl-ThPP. 2-Oxoglutarate + Thiamin diphosphate <=> 3-Carboxy-1-hydroxypropyl-ThPP + CO2 (R00621, EC 1.2.4.2). Catalysed by 2-oxoglutarate dehydrogenase E1 component: HGK82_11415.
3-Carboxy-1-hydroxypropyl-ThPP + Enzyme N6-(lipoyl)lysine <=> [Dihydrolipoyllysine-residue succinyltransferase] S-succinyldihydrolipoyllysine + Thiamin diphosphate (R03316, EC 1.2.4.2). Catalysed by 2-oxoglutarate dehydrogenase E1 component: HGK82_11415.
Links Thiamin diphosphate + 3-Methyl-2-oxobutanoic acid and 2-Methyl-1-hydroxypropyl-ThPP. 3-Methyl-2-oxobutanoic acid + Thiamin diphosphate <=> 2-Methyl-1-hydroxypropyl-ThPP + CO2 (R07599, EC 1.2.4.4). Catalysed by 2-oxoisovalerate dehydrogenase E1 component subunit alpha: HGK82_20235; 2-oxoisovalerate dehydrogenase E1 component subunit beta: HGK82_20240.
Links 2-Methyl-1-hydroxypropyl-ThPP + Enzyme N6-(lipoyl)lysine and Thiamin diphosphate + [Dihydrolipoyllysine-residue (2-methylpropanoyl)transferase] S-(2-methylpropanoyl)dihydrolipoyllysine. 2-Methyl-1-hydroxypropyl-ThPP + Enzyme N6-(lipoyl)lysine <=> [Dihydrolipoyllysine-residue (2-methylpropanoyl)transferase] S-(2-methylpropanoyl)dihydrolipoyllysine + Thiamin diphosphate (R07600, EC 1.2.4.4). Catalysed by 2-oxoisovalerate dehydrogenase E1 component subunit alpha: HGK82_20235; 2-oxoisovalerate dehydrogenase E1 component subunit beta: HGK82_20240.
Links Thiamin diphosphate + 4-Methyl-2-oxopentanoate and 3-Methyl-1-hydroxybutyl-ThPP. 4-Methyl-2-oxopentanoate + Thiamin diphosphate <=> 3-Methyl-1-hydroxybutyl-ThPP + CO2 (R07601, EC 1.2.4.4). Catalysed by 2-oxoisovalerate dehydrogenase E1 component subunit alpha: HGK82_20235; 2-oxoisovalerate dehydrogenase E1 component subunit beta: HGK82_20240.
Links 3-Methyl-1-hydroxybutyl-ThPP + Enzyme N6-(lipoyl)lysine and Thiamin diphosphate + [Dihydrolipoyllysine-residue (2-methylpropanoyl)transferase] S-(3-methylbutanoyl)dihydrolipoyllysine. 3-Methyl-1-hydroxybutyl-ThPP + Enzyme N6-(lipoyl)lysine <=> [Dihydrolipoyllysine-residue (2-methylpropanoyl)transferase] S-(3-methylbutanoyl)dihydrolipoyllysine + Thiamin diphosphate (R07602, EC 1.2.4.4). Catalysed by 2-oxoisovalerate dehydrogenase E1 component subunit alpha: HGK82_20235; 2-oxoisovalerate dehydrogenase E1 component subunit beta: HGK82_20240.
Links Thiamin diphosphate + (S)-3-Methyl-2-oxopentanoic acid and 2-Methyl-1-hydroxybutyl-ThPP. (S)-3-Methyl-2-oxopentanoic acid + Thiamin diphosphate <=> 2-Methyl-1-hydroxybutyl-ThPP + CO2 (R07603, EC 1.2.4.4). Catalysed by 2-oxoisovalerate dehydrogenase E1 component subunit alpha: HGK82_20235; 2-oxoisovalerate dehydrogenase E1 component subunit beta: HGK82_20240.
Links 2-Methyl-1-hydroxybutyl-ThPP + Enzyme N6-(lipoyl)lysine and Thiamin diphosphate + [Dihydrolipoyllysine-residue (2-methylpropanoyl)transferase] S-(2-methylbutanoyl)dihydrolipoyllysine. 2-Methyl-1-hydroxybutyl-ThPP + Enzyme N6-(lipoyl)lysine <=> [Dihydrolipoyllysine-residue (2-methylpropanoyl)transferase] S-(2-methylbutanoyl)dihydrolipoyllysine + Thiamin diphosphate (R07604, EC 1.2.4.4). Catalysed by 2-oxoisovalerate dehydrogenase E1 component subunit alpha: HGK82_20235; 2-oxoisovalerate dehydrogenase E1 component subunit beta: HGK82_20240.
[Dihydrolipoyllysine-residue succinyltransferase] S-glutaryldihydrolipoyllysine => Enzyme N6-(dihydrolipoyl)lysine + Glutaryl-CoA. Glutaryl-CoA + Enzyme N6-(dihydrolipoyl)lysine <=> CoA + [Dihydrolipoyllysine-residue succinyltransferase] S-glutaryldihydrolipoyllysine (R02571, EC 2.3.1.61). Catalysed by 2-oxoglutarate dehydrogenase E2 component (dihydrolipoamide succinyltransferase): odhB (HGK82_11410).
[Dihydrolipoyllysine-residue succinyltransferase] S-succinyldihydrolipoyllysine => Succinyl-CoA + Enzyme N6-(dihydrolipoyl)lysine. Succinyl-CoA + Enzyme N6-(dihydrolipoyl)lysine <=> CoA + [Dihydrolipoyllysine-residue succinyltransferase] S-succinyldihydrolipoyllysine (R02570, EC 2.3.1.61). Catalysed by 2-oxoglutarate dehydrogenase E2 component (dihydrolipoamide succinyltransferase): odhB.
(R)-Lipoate => Lipoyl-AMP. ATP + (R)-Lipoate <=> Diphosphate + Lipoyl-AMP (R07770, EC 6.3.1.20). Catalysed by lipoate---protein ligase: HGK82_04835.
Octanoic acid => [Lipoyl-carrier protein E2]-N6-octanoyl-L-lysine. ATP + Octanoic acid + Lipoyl-carrier protein E2 <=> [Lipoyl-carrier protein E2]-N6-octanoyl-L-lysine + AMP + Diphosphate (R12429, EC 6.3.1.20). Catalysed by lipoate---protein ligase: HGK82_04835.
(R)-Lipoate => Lipoylprotein. ATP + (R)-Lipoate + Glycine cleavage system H <=> Lipoylprotein + AMP + Diphosphate (R12433, EC 6.3.1.20). Catalysed by lipoate---protein ligase: HGK82_04835.
Dihydrolipoate => Dihydrolipoyl-AMP. ATP + Dihydrolipoate <=> Dihydrolipoyl-AMP + Diphosphate (R12434). Catalysed by lipoate---protein ligase: HGK82_04835.
(R)-Lipoate => Enzyme N6-(lipoyl)lysine. ATP + (R)-Lipoate + Lipoyl-carrier protein E2 <=> Enzyme N6-(lipoyl)lysine + AMP + Diphosphate (R12449, EC 6.3.1.20). Catalysed by lipoate---protein ligase: HGK82_04835.

[Compounds on the reference map, across all species]
CO2; Ammonia; Pyruvate; Acetyl-CoA; 2-Oxoglutarate; Glycine; Thiamin diphosphate; Succinyl-CoA; Tetrahydrofolate; 3-Methyl-2-oxobutanoic acid; 5,10-Methylenetetrahydrofolate; 4-Methyl-2-oxopentanoate; 2-Oxoadipate; Glutaryl-CoA; 2-Methylpropanoyl-CoA; (S)-3-Methyl-2-oxopentanoic acid; [Protein]-S8-aminomethyldihydrolipoyllysine; Octanoyl-CoA; Lipoylprotein; Dihydrolipoate; 3-Methylbutanoyl-CoA; Dihydrolipoylprotein; 2-(alpha-Hydroxyethyl)thiamine diphosphate; 3-Carboxy-1-hydroxypropyl-ThPP; Octanoyl-[acp]; [Dihydrolipoyllysine-residue succinyltransferase] S-glutaryldihydrolipoyllysine; Octanoic acid; Enzyme N6-(lipoyl)lysine; Enzyme N6-(dihydrolipoyl)lysine; 3-Methyl-1-hydroxybutyl-ThPP; [Dihydrolipoyllysine-residue (2-methylpropanoyl)transferase] S-(3-methylbutanoyl)dihydrolipoyllysine; 2-Methyl-1-hydroxypropyl-ThPP; [Dihydrolipoyllysine-residue (2-methylpropanoyl)transferase] S-(2-methylpropanoyl)dihydrolipoyllysine; 2-Methyl-1-hydroxybutyl-ThPP; [Dihydrolipoyllysine-residue (2-methylpropanoyl)transferase] S-(2-methylbutanoyl)dihydrolipoyllysine; (S)-2-Methylbutanoyl-CoA; Lipoyl-AMP; (R)-Lipoate; [Dihydrolipoyllysine-residue succinyltransferase] S-succinyldihydrolipoyllysine; [Dihydrolipoyllysine-residue acetyltransferase] S-acetyldihydrolipoyllysine; [Glycine cleavage system H]-N6-octanoyl-L-lysine; [Lipoyl-carrier protein E2]-N6-octanoyl-L-lysine; Dihydrolipoyl-AMP; 4-Carboxy-1-hydroxybutyryl-ThPP

[Modules complete in this genome]
Glycine cleavage system (M00621)
Pyruvate oxidation, pyruvate => acetyl-CoA (M00307)
Lipoic acid biosynthesis, plants and bacteria, octanoyl-ACP => dihydrolipoyl-E2/H (M00881)

[Related pathways]
Citrate cycle (TCA cycle); Fatty acid biosynthesis; Glycine, serine and threonine metabolism; Valine, leucine and isoleucine degradation; Lysine degradation; Pyruvate metabolism
